Organism: Populus trichocarpa
Source: MapMan bin assignment (PLAZA 5.0)

Genes assigned to this bin (3):
- LOC112328793 (mitochondrial pyruvate carrier 1-like)
- LOC127904063 (mitochondrial pyruvate carrier 1)
- LOC7463109 (mitochondrial pyruvate carrier 1)

MapMan bin: Solute transport > carrier-mediated transport > MPC pyruvate carrier complex > component MPC1
Identifier: 24.2.22.1
Parent bin: Solute transport > carrier-mediated transport > MPC pyruvate carrier complex
